Pathway: C5-Branched dibasic acid metabolism - Staphylococcus hominis
KEGG pathway shom00660
Organism: Staphylococcus hominis (Prokaryotes > Bacteria > Bacilli > Staphylococcus)
Projected from a reference pathway through KEGG orthologs, so not all of it need apply to this organism.
Class: Metabolism > Carbohydrate metabolism

## Isoleucine biosynthesis, pyruvate => 2-oxobutanoate (module M00535, partly present)
Step 1: Pyruvate => (R)-2-Methylmalate. Reaction R07399. No gene is listed for this step.
Step 2: (R)-2-Methylmalate <=> 2-Methylmaleate. (R)-2-Methylmalate <=> 2-Methylmaleate + H2O (R03896, EC 4.2.1.35). Catalysed by 3-isopropylmalate/(R)-2-methylmalate dehydratase large subunit: leuC (EGX58_08320); 3-isopropylmalate/(R)-2-methylmalate dehydratase small subunit: leuD (EGX58_08315).
Step 3: 2-Methylmaleate <=> D-erythro-3-Methylmalate. 2-Methylmaleate + H2O <=> D-erythro-3-Methylmalate (R03898, EC 4.2.1.35). Catalysed by 3-isopropylmalate/(R)-2-methylmalate dehydratase large subunit: leuC; 3-isopropylmalate/(R)-2-methylmalate dehydratase small subunit: leuD.
Step 4: D-erythro-3-Methylmalate <=> 2-Oxobutanoate. 2-Oxobutanoate + CO2 + NADH + H+ <=> D-erythro-3-Methylmalate + NAD+ (R00994, EC 1.1.1.85). Catalysed by 3-isopropylmalate dehydrogenase: leuB (EGX58_08325).

## Further reactions
- Pyruvate => (S)-2-Acetolactate. (S)-2-Acetolactate + CO2 <=> 2 Pyruvate (R00226, EC 2.2.1.6). Catalysed by acetolactate synthase I/II/III large subunit: alsS (EGX58_05960), ilvB (EGX58_08345); acetolactate synthase I/III small subunit: EGX58_08340.
- (S)-2-Acetolactate => (R)-Acetoin. (S)-2-Acetolactate <=> (R)-Acetoin + CO2 (R02948, EC 4.1.1.5). Catalysed by acetolactate decarboxylase: budA (EGX58_05965).
- Itaconate <=> Itaconyl-CoA. ATP + Itaconate + CoA <=> ADP + Orthophosphate + Itaconyl-CoA (R02404, EC 6.2.1.5). Catalysed by succinyl-CoA synthetase alpha subunit: sucD (EGX58_00545); succinyl-CoA synthetase beta subunit: EGX58_00550.
